Organism: Methylomagnum ishizawai RS11D-Pr, genome GCF_019670005.1 (Gammaproteobacteria); 11 of 11 orthologous groups of one pathway present.

- MurA, UDP-N-acetylglucosamine enolpyruvyl transferase (COG0766; EC 2.5.1.7): K5658_RS07285 (WP_221066284.1, 421 aa)
  phosphoenolpyruvate + UDP-N-acetyl-alpha-D-glucosamine = UDP-N-acetyl-3-O-(1-carboxyvinyl)-alpha-D-glucosamine + phosphate
- MurB, UDP-N-acetylmuramate dehydrogenase (COG0812; 1.3.1.98): K5658_RS03205 (WP_221065552.1, 308 aa)
  UDP-N-acetyl-alpha-D-muramate + NADP(+) = UDP-N-acetyl-3-O-(1-carboxyvinyl)-alpha-D-glucosamine + NADPH + H(+)
- MurC, UDP-N-acetylmuramate-alanine ligase (COG0773; EC 6.3.2.8): K5658_RS03210 (WP_221065553.1, 481 aa), K5658_RS09135 (WP_221066627.1, 456 aa)
  UDP-N-acetyl-alpha-D-muramate + L-alanine + ATP = UDP-N-acetyl-alpha-D-muramoyl-L-alanine + ADP + phosphate + H(+)
- MurD, UDP-N-acetylmuramoylalanine-D-glutamate ligase (COG0771; EC 6.3.2.9): K5658_RS03225 (WP_221065556.1, 455 aa)
  UDP-N-acetyl-alpha-D-muramoyl-L-alanine + D-glutamate + ATP = UDP-N-acetyl-alpha-D-muramoyl-L-alanyl-D-glutamate + ADP + phosphate + H(+)
- MurE, UDP-N-acetylmuramyl tripeptide synthase (COG0769; EC 6.3.2.13): K5658_RS03240 (WP_221065558.1, 505 aa)
  UDP-N-acetyl-alpha-D-muramoyl-L-alanyl-D-glutamate + meso-2,6-diaminopimelate + ATP = UDP-N-acetyl-alpha-D-muramoyl-L-alanyl-gamma-D-glutamyl-meso-2,6-diaminopimelate + ADP + phosphate + H(+)
- MurF, UDP-N-acetylmuramyl pentapeptide synthase (COG0770; EC 6.3.2.10): K5658_RS03235 (WP_221066889.1, 455 aa)
  UDP-N-acetyl-alpha-D-muramoyl-L-alanyl-gamma-D-glutamyl-L-lysine + D-alanyl-D-alanine + ATP = UDP-N-acetyl-alpha-D-muramoyl-L-alanyl-gamma-D-glutamyl-L-lysyl-D-alanyl-D-alanine + ADP + phosphate + H(+)
- Rfe, UDP-N-acetylmuramyl pentapeptide phosphotransferase/UDP-N-acetylglucosamine-1-phosphate transferase (COG0472; EC 2.7.8.13): K5658_RS02800 (WP_221065477.1, 342 aa), K5658_RS03230 (WP_221065557.1, 360 aa)
  UDP-N-acetyl-alpha-D-muramoyl-L-alanyl-gamma-D-glutamyl-L-lysyl-D-alanyl-D-alanine + di-trans,octa-cis-undecaprenyl phosphate = Mur2Ac(oyl-L-Ala-gamma-D-Glu-L-Lys-D-Ala-D-Ala)-di-trans,octa-cis-undecaprenyl diphosphate + UMP
- MurG, UDP-N-acetylglucosamine:LPS N-acetylglucosamine transferase (COG0707; EC 2.4.1.227): K5658_RS03215 (WP_221065554.1, 364 aa)
  Mur2Ac(oyl-L-Ala-gamma-D-Glu-L-Lys-D-Ala-D-Ala)-di-trans,octa-cis-undecaprenyl diphosphate + UDP-N-acetyl-alpha-D-glucosamine = beta-D-GlcNAc-(1->4)-Mur2Ac(oyl-L-Ala-gamma-D-Glu-L-Lys-D-Ala-D-Ala)-di-trans,octa-cis-undecaprenyl diphosphate + UDP + H(+)
- MurI, Glutamate racemase (COG0796; EC 5.1.1.3): K5658_RS14815 (WP_221063886.1, 272 aa)
  L-glutamate = D-glutamate
- DdlA, D-alanine-D-alanine ligase (COG1181; EC 6.3.2.4): K5658_RS03200 (WP_221065551.1, 312 aa), K5658_RS17070 (WP_221064292.1, 382 aa)
  2 D-alanine + ATP = D-alanyl-D-alanine + ADP + phosphate + H(+)
- Alr, Alanine racemase (COG0787; EC 5.1.1.1): K5658_RS08530 (WP_221066939.1, 369 aa)
  L-alanine = D-alanine

Pathway or system: Mureine biosynthesis.
